Type V secretion system in Blattabacterium Blattella germanica Bge Alboraia

Genome GCF_000022605.2 (Bacteroidota); 1 of 4 orthologous groups present.

- TamB, Autotransporter translocation and assembly protein TamB (COG2911): BLBBGE_RS03025 (WP_012841126.1, 1296 aa)
Not found in this genome: FhaC (COG2831), Hia (COG5295), EstA (COG5571)
